# RNA processing > pre-mRNA splicing > spliceosome assembly and disassembly > Intron-Lariat Spliceosome (ILS) complex

Organism: Trifolium pratense
Source: MapMan bin assignment (PLAZA 5.0)

RNA processing > pre-mRNA splicing > spliceosome assembly and disassembly > Intron-Lariat Spliceosome (ILS) complex > component ILP1 (1):
- TPR.G37944

RNA processing > pre-mRNA splicing > spliceosome assembly and disassembly > Intron-Lariat Spliceosome (ILS) complex > component STIPL (5):
TPR.G2005, TPR.G27642, TPR.G29541, TPR.G6614, TPR.G9789

RNA processing > pre-mRNA splicing > spliceosome assembly and disassembly > Intron-Lariat Spliceosome (ILS) complex > helicase component Prp43 (1):
TPR.G27841

Identifier: 16.2.7.3
Parent bin: RNA processing > pre-mRNA splicing > spliceosome assembly and disassembly
Child terms with annotated genes: RNA processing > pre-mRNA splicing > spliceosome assembly and disassembly > Intron-Lariat Spliceosome (ILS) complex > component ILP1 (1); RNA processing > pre-mRNA splicing > spliceosome assembly and disassembly > Intron-Lariat Spliceosome (ILS) complex > component STIPL (5); RNA processing > pre-mRNA splicing > spliceosome assembly and disassembly > Intron-Lariat Spliceosome (ILS) complex > helicase component Prp43 (1)
